Pathway: D-Amino acid metabolism - Ferrovum myxofaciens
KEGG pathway fmy00470
Organism: Ferrovum myxofaciens (Prokaryotes > Bacteria > Betaproteobacteria > Ferrovum)
Genes are placed on KEGG's reference pathway by orthology. The organism may not use every step.
Class: Metabolism > Metabolism of other amino acids

## Reactions
- D-Ornithine <=> 5-Amino-2-oxopentanoic acid. D-Ornithine + 2-Oxo acid <=> 5-Amino-2-oxopentanoic acid + D-Amino acid (R02459, EC 2.6.1.21). Catalysed by D-alanine transaminase: HO273_05470.
- D-Arginine <=> 5-Guanidino-2-oxopentanoate. D-Arginine + 2-Oxo acid <=> 5-Guanidino-2-oxopentanoate + D-Amino acid (R02924, EC 2.6.1.21). Catalysed by D-alanine transaminase: HO273_05470.
- L-Alanine <=> D-Alanine (R00401, EC 5.1.1.1). Catalysed by alanine racemase: alr (HO273_04670).
- D-Alanine <=> Pyruvate. D-Alanine + 2-Oxoglutarate <=> Pyruvate + D-Glutamate (R01148, EC 2.6.1.21). Catalysed by D-alanine transaminase: HO273_05470.
- D-Alanine => D-Alanyl-D-alanine. ATP + 2 D-Alanine <=> ADP + Orthophosphate + D-Alanyl-D-alanine (R01150, EC 6.3.2.4). Catalysed by D-alanine-D-alanine ligase: HO273_08180.
- D-Alanine <=> Pyruvate. D-Amino acid + Pyruvate <=> 2-Oxo acid + D-Alanine (R01344, EC 2.6.1.21). Catalysed by D-alanine transaminase: HO273_05470.
- D-Glutamate => UDP-N-acetylmuramoyl-L-alanyl-D-glutamate. ATP + UDP-N-acetylmuramoyl-L-alanine + D-Glutamate <=> ADP + Orthophosphate + UDP-N-acetylmuramoyl-L-alanyl-D-glutamate (R02783, EC 6.3.2.9). Catalysed by UDP-N-acetylmuramoylalanine--D-glutamate ligase: murD (HO273_07065).
- D-Phenylalanine => Phenylpyruvate. D-Phenylalanine + H2O + Quinone <=> Phenylpyruvate + Ammonia + Hydroquinone (R01374, EC 1.4.5.1). Catalysed by D-amino-acid dehydrogenase: HO273_12320.
- D-Phenylalanine <=> Phenylpyruvate. D-Phenylalanine + 2-Oxoglutarate <=> Phenylpyruvate + D-Glutamate (R01582, EC 2.6.1.21). Catalysed by D-alanine transaminase: HO273_05470.
- LL-2,6-Diaminoheptanedioate <=> meso-2,6-Diaminoheptanedioate (R02735, EC 5.1.1.7). Catalysed by diaminopimelate epimerase: dapF (HO273_09270).
- meso-2,6-Diaminoheptanedioate => L-Lysine. meso-2,6-Diaminoheptanedioate <=> L-Lysine + CO2 (R00451, EC 4.1.1.20). Catalysed by diaminopimelate decarboxylase: HO273_04280, lysA (HO273_08005).
- D-Lysine => 6-Amino-2-oxohexanoate. D-Lysine + 2-Oxo acid <=> 6-Amino-2-oxohexanoate + D-Amino acid (R02851, EC 2.6.1.21). Catalysed by D-alanine transaminase: HO273_05470.
